Organism: Physcomitrium patens
Source: MapMan bin assignment (MapMan store resource 542)

Genes assigned to this bin (2):
- pp3c13_14750v3.1
- pp3c21_13440v3.1

MapMan bin: Cell division > meiotic recombination > meiotic crossover > class I interference-sensitive crossover pathway > SHOC1-PTD heterodimer > component SHOC1/ZIP2
Identifier: 13.3.5.1.5.2
Parent bin: Cell division > meiotic recombination > meiotic crossover > class I interference-sensitive crossover pathway > SHOC1-PTD heterodimer
